Protoheme biosynthesis in Pseudomonas panipatensis

Class: Porphyrin-containing compound metabolism. Proteins placed by automatic annotation (unreviewed entries).

Sub-pathway: protoheme from protoporphyrin-IX
Step 1 of 1: protoporphyrin ferrochelatase (EC 4.98.1.1); coproporphyrin ferrochelatase (EC 4.99.1.9). Genes: hemH (SAMN05216272_11540, A0A1G8MGP7)
  heme b + 2 H(+) = protoporphyrin IX + Fe(2+) [RHEA:22584]
  Fe-coproporphyrin III + 2 H(+) = coproporphyrin III + Fe(2+) [RHEA:49572]

Not placed at a step:
Other members. Genes: SAMN05216272_107101 (A0A1G8J2J6)
